Organism: Phyllostachys edulis
Source: MapMan bin assignment (PLAZA 5.0)

Genes assigned to this bin (1):
- PH02Gene44187

MapMan bin: Protein translocation > nucleus > nucleocytoplasmic transport > nuclear pore complex (NPC) > cytoplasmic filaments > nucleoporin (NUP214)
Identifier: 23.5.1.1.7.1
Parent bin: Protein translocation > nucleus > nucleocytoplasmic transport > nuclear pore complex (NPC) > cytoplasmic filaments
